Type II secretion/Type IV pili in Shouchella clausii DSM 8716

Genome GCF_002250115.1 (Bacilli); 3 of 27 orthologous groups present.

- GspE, Type II secretion system/type IV pilus assembly ATPase GspE/PulE/PilB (COG2804): BC8716_RS15125 (WP_157730459.1, 341 aa)
- GspF, Type II secretion system/type IV pilus membrane platform protein GspF/PulF/PilC (COG1459): BC8716_RS15130 (WP_094426998.1, 345 aa)
- GspO, Type II secretion system/type IV prepilin peptidase GspO/PulO/PilD (COG1989): BC8716_RS14600 (WP_094426804.1, 239 aa)
Not found in this genome: EpsS (COG6003), FimT (COG4970), GspC (COG3031), GspD (COG1450), GspL (COG4972), GspM (COG3166), GspN (COG6001), GspO (COG2165), GspS (COG6002), ComE (COG4796), PulJ (COG4795), PilO (COG3167), FimV (COG3170), PilA (COG4969), PilE (COG4968), PilF (COG3063), PilJ (COG6004), PilT (COG2805), PilV (COG4967), PilW (COG4966), PilX (COG4726), PilY1 (COG3419), PilX2 (COG6006), PilY2 (COG6005)
